One subsystem of AGORA2 Acinetobacter pittii WC 136, a genome-scale metabolic model of Acinetobacter pittii WC 136, version 2.01: 17 reactions and 22 genes.

reaction | equation | compartment | EC | gene rule | PMID
ATP phosphoribosyltransferase | ATP + 5-Phospho-alpha-D-ribose 1-diphosphate => Diphosphate + 1-(5-Phosphoribosyl)-ATP | cytosol | 2.4.2.17 | 903916.3.3653_2.peg or 903916.3.947_1.peg | -
phosphoribosyl-ATP pyrophosphatase | H2O + 1-(5-Phosphoribosyl)-ATP => H+ + Diphosphate + 1-(5-Phosphoribosyl)-AMP | cytosol | 3.6.1.31 | 903916.3.713_5_4.peg | -
phosphoribosyl-AMP cyclohydrolase | H2O + 1-(5-Phosphoribosyl)-AMP => 1-(5-Phosphoribosyl)-5-[(5-phosphoribosylamino)methylideneamino]imidazole-4-carboxamide | cytosol | 3.5.4.19 | 903916.3.713_5_4.peg | -
1-(5-phosphoribosyl)-5-[(5-phosphoribosylamino)methylideneamino)imidazole-4-carboxamide isomerase | 1-(5-Phosphoribosyl)-5-[(5-phosphoribosylamino)methylideneamino]imidazole-4-carboxamide <=> 5-[(5-phospho-1-deoxyribulos-1-ylamino)methylideneamino]-1-(5-phosphoribosyl)imidazole-4-carboxamide | cytosol | 5.3.1.16 | 903916.3.1693_6.peg | -
Imidazole-glycerol-3-phosphate synthase | L-glutamine + 5-[(5-phospho-1-deoxyribulos-1-ylamino)methylideneamino]-1-(5-phosphoribosyl)imidazole-4-carboxamide => 5-Amino-1-(5-Phospho-D-ribosyl)imidazole-4-carboxamide + D-erythro-1-(Imidazol-4-yl)glycerol 3-phosphate + L-glutamate + H+ | cytosol | 2.4.2.- | 903916.3.1690_7.peg | -
imidazoleglycerol-phosphate dehydratase | D-erythro-1-(Imidazol-4-yl)glycerol 3-phosphate => H2O + 3-(Imidazol-4-yl)-2-oxopropyl phosphate | cytosol | 4.2.1.19 | 903916.3.1689_8.peg | -
Histidinol-phosphate aminotransferase (EC 2.6.1.9) | 2-Oxoglutarate + L-Histidinol phosphate <=> L-glutamate + 3-(Imidazol-4-yl)-2-oxopropyl phosphate | cytosol | 2.6.1.9 | 903916.3.945_9.peg | -
histidinol-phosphatase | H2O + L-Histidinol phosphate => L-Histidinol + phosphate | cytosol | 3.1.3.15 | - | -
histidinol dehydrogenase | H2O + L-Histidinol + 2 NAD+ => 3 H+ + L-histidine + 2 NADH | cytosol | 1.1.1.23 | 903916.3.946_15.peg | -
Histidase | L-histidine => Ammonium + Urocanate | cytosol | 4.3.1.3 | Acinetobacter_pittii_WC_136__.RAST.CDS.2741 | -
Urocanase | H2O + Urocanate => 4-Imidazolone-5-propanoate | cytosol | 4.2.1.49 | Acinetobacter_pittii_WC_136__.RAST.CDS.2740 | -
Imidazolonepropionase | 4-Imidazolone-5-propanoate + H2O => N-Formimidoyl-L-glutamate + H+ | cytosol | 3.5.2.7 | Acinetobacter_pittii_WC_136__.RAST.CDS.2743 | -
formimidoylglutamase | N-Formimidoyl-L-glutamate + H2O + H+ => Formamide + L-glutamate | cytosol | 3.5.3.8 | Acinetobacter_pittii_WC_136__.RAST.CDS.2744 | -
L-histidinol:NAD+ oxidoreductase | L-Histidinol + NAD+ <=> H+ + L-Histidinal + NADH | cytosol | - | Acinetobacter_pittii_WC_136__.RAST.CDS.965 | -
L-histidinal:NAD+ oxidoreductase | H2O + L-Histidinal + NAD+ => 2 H+ + L-histidine + NADH | cytosol | - | Acinetobacter_pittii_WC_136__.RAST.CDS.965 | -
Imidazole Acetaldeyde Dehydrogenase | H2O + imidazole-4-acetaldehyde + NAD+ => 2 H+ + imidazol-4-ylacetate + NADH | cytosol | 1.2.1.3 | Acinetobacter_pittii_WC_136__.RAST.CDS.2064 or Acinetobacter_pittii_WC_136__.RAST.CDS.2573 or Acinetobacter_pittii_WC_136__.RAST.CDS.3305 or Acinetobacter_pittii_WC_136__.RAST.CDS.2790 or Acinetobacter_pittii_WC_136__.RAST.CDS.939 | -
iad[c] amidohydrolase | H2O + Indole-3-acetamide => indole-3-acetate + Ammonium | cytosol | 3.5.1.4 | Acinetobacter_pittii_WC_136__.RAST.CDS.2363 or Acinetobacter_pittii_WC_136__.RAST.CDS.3421 or Acinetobacter_pittii_WC_136__.RAST.CDS.4009 or Acinetobacter_pittii_WC_136__.RAST.CDS.3716 | -

Subsystem: Histidine metabolism